# Glycerolipid metabolism - Hymenobacter volaticus
KEGG pathway hvl00561
Organism: Hymenobacter volaticus (Prokaryotes > Bacteria > Bacteroidota > Hymenobacter)
The steps and any description are KEGG's general ones. This genome's genes are matched to them by orthology.
Class: Metabolism > Lipid metabolism

[Reactions]
  1-Acyl-sn-glycerol 3-phosphate => Phosphatidate. Phosphatidate + CoA <=> 1-Acyl-sn-glycerol 3-phosphate + Acyl-CoA (R02241, EC 2.3.1.51). Catalysed by 1-acyl-sn-glycerol-3-phosphate acyltransferase: MUN86_17275.
  Glycerol => sn-Glycerol 3-phosphate. ATP + Glycerol <=> ADP + sn-Glycerol 3-phosphate (R00847, EC 2.7.1.30). Catalysed by glycerol kinase: glpK (MUN86_06770).
  Acyl phosphate + sn-Glycerol 3-phosphate => 1-Acyl-sn-glycerol 3-phosphate. Acyl phosphate + sn-Glycerol 3-phosphate <=> 1-Acyl-sn-glycerol 3-phosphate + Orthophosphate (R12241, EC 2.3.1.275). Catalysed by acyl phosphate:glycerol-3-phosphate acyltransferase: plsY (MUN86_02320).
  1,2-Diacyl-sn-glycerol => Phosphatidate. ATP + 1,2-Diacyl-sn-glycerol <=> ADP + Phosphatidate (R02240, EC 2.7.1.107). Catalysed by diacylglycerol kinase (ATP): MUN86_22480.
  Digalactosyl-diacylglycerol => 1,2-Diacyl-3-beta-D-galactosyl-sn-glycerol. Digalactosyl-diacylglycerol + H2O <=> 1,2-Diacyl-3-beta-D-galactosyl-sn-glycerol + D-Galactose (R04470, EC 3.2.1.22). Catalysed by alpha-galactosidase: MUN86_15580, MUN86_25740.
  D-Glycerate => 2-Phospho-D-glycerate. D-Glycerate + ATP <=> 2-Phospho-D-glycerate + ADP (R08572, EC 2.7.1.165). Catalysed by glycerate 2-kinase: MUN86_19745.
  Glycerol <=> D-Glyceraldehyde. Glycerol + NADP+ <=> D-Glyceraldehyde + NADPH + H+ (R01041, EC 1.1.1.2). Catalysed by alcohol dehydrogenase (NADP+): MUN86_03410, MUN86_07145.
  Acyl-[acyl-carrier protein] => Acyl phosphate. Acyl-[acyl-carrier protein] + Orthophosphate <=> Acyl phosphate + Acyl-carrier protein (R12240, EC 2.3.1.274). Catalysed by phosphate acyltransferase: plsX (MUN86_09540).
